Lipoprotein biosynthesis (signal peptide cleavage) in Paracoccus aestuarii

Class: Protein modification. Proteins placed by automatic annotation (unreviewed entries).

Other members. Genes: lspA (D3P06_18880, A0A418ZP43), lspA (D3P06_09095, A0A418ZWE3)
